Pathway: Xylene degradation - Candidatus Nitrososphaera gargensis
KEGG pathway nga00622
Organism: Candidatus Nitrososphaera gargensis (Prokaryotes > Archaea > Nitrososphaerota > Nitrososphaera)
The steps and any description are KEGG's general ones. This genome's genes are matched to them by orthology.
Class: Metabolism > Xenobiotics biodegradation and metabolism

[Reactions]
4-Methylcatechol => 2-Hydroxy-5-methyl-cis,cis-muconic semialdehyde. 4-Methylcatechol + Oxygen <=> 2-Hydroxy-5-methyl-cis,cis-muconic semialdehyde (R05295, EC 1.13.11.2). Catalysed by catechol 2,3-dioxygenase: Ngar_c31130.
2-Hydroxy-5-methyl-cis,cis-muconate <=> 2-Oxo-5-methyl-cis-muconate (R05389, EC 5.3.2.6). Catalysed by 4-oxalocrotonate tautomerase: Ngar_c00120, Ngar_c01270.
2,3-Dihydroxytoluene => 2-Hydroxy-6-keto-2,4-heptadienoate. 2,3-Dihydroxytoluene + Oxygen <=> 2-Hydroxy-6-keto-2,4-heptadienoate (R04089, EC 1.13.11.2). Catalysed by catechol 2,3-dioxygenase: Ngar_c31130.
